IMP biosynthesis via de novo pathway in Archaeoglobus veneficus SNP6

Class: Purine metabolism. Proteins placed by automatic annotation (unreviewed entries).

Sub-pathway: 5-amino-1-(5-phospho-D-ribosyl)imidazole from N(2)-formyl-N(1)-(5-phospho-D-ribosyl)glycinamide
Step 1 of 2: phosphoribosylformylglycinamidine synthase (EC 6.3.5.3). Genes: purS (Arcve_1172, F2KMI3), purL (Arcve_1173, F2KMI4)
  N(2)-formyl-N(1)-(5-phospho-beta-D-ribosyl)glycinamide + L-glutamine + ATP + H2O = 2-formamido-N(1)-(5-O-phospho-beta-D-ribosyl)acetamidine + L-glutamate + ADP + phosphate + H(+) [RHEA:17129]
Step 1 of 2: phosphoribosylformylglycinamidine synthase (EC 6.3.5.3); glutaminase (EC 3.5.1.2). Genes: purQ (Arcve_1174, F2KMI5)
  N(2)-formyl-N(1)-(5-phospho-beta-D-ribosyl)glycinamide + L-glutamine + ATP + H2O = 2-formamido-N(1)-(5-O-phospho-beta-D-ribosyl)acetamidine + L-glutamate + ADP + phosphate + H(+) [RHEA:17129]
  L-glutamine + H2O = L-glutamate + NH4(+) [RHEA:15889]
Step 2 of 2: phosphoribosylformylglycinamidine cyclo-ligase (EC 6.3.3.1). Genes: purM (Arcve_1000, F2KSW6)
  2-formamido-N(1)-(5-O-phospho-beta-D-ribosyl)acetamidine + ATP = 5-amino-1-(5-phospho-beta-D-ribosyl)imidazole + ADP + phosphate + H(+) [RHEA:23032]

Sub-pathway: 5-amino-1-(5-phospho-D-ribosyl)imidazole-4-carboxylate from 5-amino-1-(5-phospho-D-ribosyl)imidazole (carboxylase route)
Step 1 of 1: phosphoribosylaminoimidazole carboxylase (EC 4.1.1.21). Genes: purE (Arcve_1259, F2KMZ0)
  5-amino-1-(5-phospho-D-ribosyl)imidazole-4-carboxylate + H(+) = 5-amino-1-(5-phospho-beta-D-ribosyl)imidazole + CO2 [RHEA:10792]

Sub-pathway: 5-amino-1-(5-phospho-D-ribosyl)imidazole-4-carboxamide from 5-amino-1-(5-phospho-D-ribosyl)imidazole-4-carboxylate
Step 1 of 2: phosphoribosylaminoimidazolesuccinocarboxamide synthase (EC 6.3.2.6). Genes: purC (Arcve_1536, F2KPL0)
  5-amino-1-(5-phospho-D-ribosyl)imidazole-4-carboxylate + L-aspartate + ATP = (2S)-2-[5-amino-1-(5-phospho-beta-D-ribosyl)imidazole-4-carboxamido]succinate + ADP + phosphate + 2 H(+) [RHEA:22628]
Step 2 of 2: adenylosuccinate lyase (EC 4.3.2.2). Genes: Arcve_1087 (F2KT67)
  N(6)-(1,2-dicarboxyethyl)-AMP = fumarate + AMP [RHEA:16853]
  (2S)-2-[5-amino-1-(5-phospho-beta-D-ribosyl)imidazole-4-carboxamido]succinate = 5-amino-1-(5-phospho-beta-D-ribosyl)imidazole-4-carboxamide + fumarate [RHEA:23920]

Sub-pathway: 5-formamido-1-(5-phospho-D-ribosyl)imidazole-4-carboxamide from 5-amino-1-(5-phospho-D-ribosyl)imidazole-4-carboxamide (formate route)
Step 1 of 1: formate--phosphoribosylaminoimidazolecarboxamide ligase (EC 6.3.4.23). Genes: purP (Arcve_0590, F2KQP9)
  5-amino-1-(5-phospho-beta-D-ribosyl)imidazole-4-carboxamide + formate + ATP = 5-formamido-1-(5-phospho-D-ribosyl)imidazole-4-carboxamide + ADP + phosphate [RHEA:24836]

Sub-pathway: N(1)-(5-phospho-D-ribosyl)glycinamide from 5-phospho-alpha-D-ribose 1-diphosphate
Step 1 of 2: amidophosphoribosyltransferase (EC 2.4.2.14). Genes: purF (Arcve_1235, F2KMW6)
  5-phospho-beta-D-ribosylamine + L-glutamate + diphosphate = 5-phospho-alpha-D-ribose 1-diphosphate + L-glutamine + H2O [RHEA:14905]
Step 2 of 2: phosphoribosylamine--glycine ligase (EC 6.3.4.13). Genes: purD (Arcve_1335, F2KND7)
  5-phospho-beta-D-ribosylamine + glycine + ATP = N(1)-(5-phospho-beta-D-ribosyl)glycinamide + ADP + phosphate + H(+) [RHEA:17453]
